# Phenylalanine metabolism - Mycobacterium leprae TN
KEGG pathway mle00360
Organism: Mycobacterium leprae TN (Prokaryotes > Bacteria > Actinomycetota > Mycobacterium)
The steps and any description are KEGG's general ones. This genome's genes are matched to them by orthology.
Class: Metabolism > Amino acid metabolism

## Reactions
  5-Carboxy-2-pentenoyl-CoA => (3S)-3-Hydroxyadipyl-CoA. 5-Carboxy-2-pentenoyl-CoA + H2O <=> (3S)-3-Hydroxyadipyl-CoA (R06942, EC 4.2.1.17). Catalysed by enoyl-CoA hydratase: ML2402, ML1241, ML1724.
  (3S)-3-Hydroxyadipyl-CoA => 3-Oxoadipyl-CoA. (3S)-3-Hydroxyadipyl-CoA + NAD+ <=> 3-Oxoadipyl-CoA + NADH + H+ (R06941, EC 1.1.1.157). Catalysed by 3-hydroxybutyryl-CoA dehydrogenase: fadB2 (ML2461).
  Phenylpyruvate <=> L-Phenylalanine. L-Phenylalanine + 2-Oxoglutarate <=> Phenylpyruvate + L-Glutamate (R00694, EC 2.6.1.9). Catalysed by histidinol-phosphate aminotransferase: hisC (ML1258).
  2-Phenylacetamide => Phenylacetic acid. 2-Phenylacetamide + H2O <=> Phenylacetic acid + Ammonia (R02540, EC 3.5.1.4). Catalysed by amidase: ML1596.

## Compounds on the reference map, across all species
Pyruvate; Acetyl-CoA; Succinate; L-Phenylalanine; L-Tyrosine; Acetaldehyde; Succinyl-CoA; Fumarate; Phenylpyruvate; trans-Cinnamate; Benzoyl-CoA; Phenylacetyl-CoA; 2-Hydroxy-2,4-pentadienoate; Phenylacetaldehyde; 4-Hydroxyphenylacetate; 3-(2-Hydroxyphenyl)propanoate; trans-2-Hydroxycinnamate; alpha-Oxo-benzeneacetic acid; 3-Oxoadipyl-CoA; D-Phenylalanine; 2-Phenylacetamide; 2-Hydroxy-3-phenylpropenoate; N-Acetyl-L-phenylalanine; 4-Hydroxy-2-oxopentanoate; 3-(2,3-Dihydroxyphenyl)propanoate; Phenylacetylglutamine; 2-Hydroxy-6-oxonona-2,4-diene-1,9-dioate; Phenethylamine; 3-Hydroxyphenylacetate; Phenylacetylglycine; Phenyllactate; Phenylpropanoate; 2-Hydroxyphenylacetate; Phenylethyl alcohol; 2,6-Dihydroxyphenylacetate; Phenylacetic acid; 3-(3-Hydroxyphenyl)propanoic acid; cis-3-(Carboxy-ethyl)-3,5-cyclo-hexadiene-1,2-diol; trans-3-Hydroxycinnamate; cis-3-(3-Carboxyethenyl)-3,5-cyclohexadiene-1,2-diol; trans-2,3-Dihydroxycinnamate; 2-Hydroxy-6-ketononatrienedioate; 5-Carboxy-2-pentenoyl-CoA; (3S)-3-Hydroxyadipyl-CoA; Phenylglyoxylyl-CoA; 3-Oxo-5,6-dehydrosuberyl-CoA; 3-Oxo-5,6-dehydrosuberyl-CoA semialdehyde; 2-Oxepin-2(3H)-ylideneacetyl-CoA; 2-(1,2-Epoxy-1,2-dihydrophenyl)acetyl-CoA

## Related pathways
  Glycolysis / Gluconeogenesis; Citrate cycle (TCA cycle); Tyrosine metabolism; Benzoate degradation; Phenylalanine, tyrosine and tryptophan biosynthesis; Styrene degradation
